L-alanine degradation via dehydrogenase pathway in Flavobacterium album

Class: Amino-acid degradation. Proteins placed by automatic annotation (unreviewed entries).

Sub-pathway: NH(3) and pyruvate from L-alanine
Step 1 of 1: alanine dehydrogenase (EC 1.4.1.1). Genes: ald (HYN59_06410, A0A2S1QWI9)
  L-alanine + NAD(+) + H2O = pyruvate + NH4(+) + NADH + H(+) [RHEA:18405]
